L-histidine biosynthesis in Arthrobacter ulcerisalmonis

Class: Amino-acid biosynthesis. Proteins placed by automatic annotation (unreviewed entries).

Sub-pathway: L-histidine from 5-phospho-alpha-D-ribose 1-diphosphate
Step 1 of 9: ATP phosphoribosyltransferase (EC 2.4.2.17). Genes: hisG (PSET11_02279, A0A3P5X605)
  1-(5-phospho-beta-D-ribosyl)-ATP + diphosphate = 5-phospho-alpha-D-ribose 1-diphosphate + ATP [RHEA:18473]
Step 2 of 9: phosphoribosyl-ATP diphosphatase (EC 3.6.1.31). Genes: hisE (PSET11_02280, A0A3P5XID9)
  1-(5-phospho-beta-D-ribosyl)-ATP + H2O = 1-(5-phospho-beta-D-ribosyl)-5'-AMP + diphosphate + H(+) [RHEA:22828]
Step 3 of 9: phosphoribosyl-AMP cyclohydrolase (EC 3.5.4.19); phosphoribosyl-ATP diphosphatase (EC 3.6.1.31). Genes: hisI (PSET11_02946, A0A3P5XMR9)
  1-(5-phospho-beta-D-ribosyl)-5'-AMP + H2O = 1-(5-phospho-beta-D-ribosyl)-5-[(5-phospho-beta-D-ribosylamino)methylideneamino]imidazole-4-carboxamide [RHEA:20049]
  1-(5-phospho-beta-D-ribosyl)-ATP + H2O = 1-(5-phospho-beta-D-ribosyl)-5'-AMP + diphosphate + H(+) [RHEA:22828]
Step 4 of 9: 1-(5-phosphoribosyl)-5-[(5-phosphoribosylamino)methylideneamino]imidazole-4-carboxamide isomerase (EC 5.3.1.16). Genes: priA_1 (PSET11_02587, A0A3P5XNZ3)
  1-(5-phospho-beta-D-ribosyl)-5-[(5-phospho-beta-D-ribosylamino)methylideneamino]imidazole-4-carboxamide = 5-[(5-phospho-1-deoxy-D-ribulos-1-ylimino)methylamino]-1-(5-phospho-beta-D-ribosyl)imidazole-4-carboxamide [RHEA:15469]
Step 5 of 9: imidazole glycerol-phosphate synthase (EC 4.3.2.10). Genes: hisF (PSET11_02278, A0A3P5XQ05)
  5-[(5-phospho-1-deoxy-D-ribulos-1-ylimino)methylamino]-1-(5-phospho-beta-D-ribosyl)imidazole-4-carboxamide + L-glutamine = D-erythro-1-(imidazol-4-yl)glycerol 3-phosphate + 5-amino-1-(5-phospho-beta-D-ribosyl)imidazole-4-carboxamide + L-glutamate + H(+) [RHEA:24793]
Step 5 of 9: imidazole glycerol-phosphate synthase (EC 4.3.2.10); glutaminase (EC 3.5.1.2). Genes: hisH (PSET11_02585, A0A3P5XNY4)
  5-[(5-phospho-1-deoxy-D-ribulos-1-ylimino)methylamino]-1-(5-phospho-beta-D-ribosyl)imidazole-4-carboxamide + L-glutamine = D-erythro-1-(imidazol-4-yl)glycerol 3-phosphate + 5-amino-1-(5-phospho-beta-D-ribosyl)imidazole-4-carboxamide + L-glutamate + H(+) [RHEA:24793]
  L-glutamine + H2O = L-glutamate + NH4(+) [RHEA:15889]
Step 6 of 9: imidazoleglycerol-phosphate dehydratase (EC 4.2.1.19). Genes: hisB (PSET11_02584, A0A3P5XJW8)
  D-erythro-1-(imidazol-4-yl)glycerol 3-phosphate = 3-(imidazol-4-yl)-2-oxopropyl phosphate + H2O [RHEA:11040]
Step 7 of 9: histidinol-phosphate transaminase (EC 2.6.1.9). Genes: pat_1 (PSET11_00762, A0A3P5WQG4), hisC (PSET11_02583, A0A3P5X767)
  L-histidinol phosphate + 2-oxoglutarate = 3-(imidazol-4-yl)-2-oxopropyl phosphate + L-glutamate [RHEA:23744]
Step 8 of 9: histidinol-phosphatase (EC 3.1.3.15). Genes: hisN (PSET11_02202, A0A3P5X3M5)
  L-histidinol phosphate + H2O = L-histidinol + phosphate [RHEA:14465]
Step 9 of 9: histidinol dehydrogenase (EC 1.1.1.23). Genes: hisD (PSET11_03163, A0A3P5XDC3)
  L-histidinol + 2 NAD(+) + H2O = L-histidine + 2 NADH + 3 H(+) [RHEA:20641]
